Cholesterol metabolism in Hyalomma excavatum

Class: Steroid metabolism. Proteins placed by automatic annotation (unreviewed entries).

Member: adrenodoxin-NADP(+) reductase (EC 1.18.1.6). Genes: A0A131X9W7
  2 reduced [adrenodoxin] + NADP(+) + H(+) = 2 oxidized [adrenodoxin] + NADPH [RHEA:42312]
